Polyamine metabolism > spermidine biosynthesis > thermospermine synthase
Setaria viridis, MapMan bin assignment (PLAZA 5.0)

Identifier: 8.2.4
Parent bin: Polyamine metabolism > spermidine biosynthesis

Genes assigned to this bin (2):
- LOC117841448 (thermospermine synthase ACAULIS5)
- LOC117842598 (thermospermine synthase ACAULIS5)
